# Glycine, serine and threonine metabolism - Sulfurimonas sp. CVO
KEGG pathway sulc00260
Organism: Sulfurimonas sp. CVO (Prokaryotes > Bacteria > Campylobacterota > Sulfurimonas)
The steps and any description are KEGG's general ones. This genome's genes are matched to them by orthology.
Class: Metabolism > Amino acid metabolism

Serine is derived from 3-phospho-D-glycerate, an intermediate of glycolysis, and glycine is derived from serine. Threonine is an essential amino acid, which animals cannot synthesize. In bacteria and plants, threonine is derived from aspartate.

Threonine biosynthesis, aspartate => homoserine => threonine (module M00018, complete in this genome)
(1) L-Aspartate => 4-Phospho-L-aspartate. ATP + L-Aspartate <=> ADP + 4-Phospho-L-aspartate (R00480, EC 2.7.2.4). Catalysed by aspartate kinase: CVO_01920.
(2) 4-Phospho-L-aspartate => L-Aspartate 4-semialdehyde. L-Aspartate 4-semialdehyde + Orthophosphate + NADP+ <=> 4-Phospho-L-aspartate + NADPH + H+ (R02291, EC 1.2.1.11). Catalysed by aspartate-semialdehyde dehydrogenase: CVO_06720.
(3) L-Aspartate 4-semialdehyde <=> L-Homoserine. L-Homoserine + NAD+ <=> L-Aspartate 4-semialdehyde + NADH + H+ (R01773, EC 1.1.1.3). Catalysed by homoserine dehydrogenase: CVO_00785. Alternatively: L-Homoserine + NADP+ <=> L-Aspartate 4-semialdehyde + NADPH + H+ (R01775, EC 1.1.1.3). Catalysed by homoserine dehydrogenase: CVO_00785.
(4) L-Homoserine => O-Phospho-L-homoserine. ATP + L-Homoserine <=> ADP + O-Phospho-L-homoserine (R01771, EC 2.7.1.39). Catalysed by homoserine kinase: CVO_06530.
(5) O-Phospho-L-homoserine => L-Threonine. O-Phospho-L-homoserine + H2O <=> L-Threonine + Orthophosphate (R01466, EC 4.2.3.1). Catalysed by threonine synthase: CVO_05895.

Serine biosynthesis, glycerate-3P => serine (module M00020, partly present)
(1) 3-Phospho-D-glycerate <=> 3-Phosphonooxypyruvate. 3-Phospho-D-glycerate + NAD+ <=> 3-Phosphonooxypyruvate + NADH + H+ (R01513, EC 1.1.1.95). Catalysed by D-3-phosphoglycerate dehydrogenase / 2-oxoglutarate reductase: CVO_05635.
(2) 3-Phosphonooxypyruvate <=> O-Phospho-L-serine. Reaction R04173. No gene is listed for this step.
(3) O-Phospho-L-serine => L-Serine. O-Phospho-L-serine + H2O <=> L-Serine + Orthophosphate (R00582, EC 3.1.3.3). Catalysed by phosphoserine phosphatase: serB (CVO_01860).

Further reactions
- Glycine <=> L-Serine. 5,10-Methylenetetrahydrofolate + Glycine + H2O <=> Tetrahydrofolate + L-Serine (R00945, EC 2.1.2.1). Catalysed by glycine hydroxymethyltransferase: CVO_01120, CVO_03600.
- L-Serine => Pyruvate. L-Serine <=> Pyruvate + Ammonia (R00220, EC 4.3.1.19). Catalysed by threonine dehydratase: CVO_04830.
- Dihydrolipoylprotein => Lipoylprotein. Dihydrolipoylprotein + NAD+ <=> Lipoylprotein + NADH + H+ (R03815, EC 1.8.1.4). Catalysed by dihydrolipoyl dehydrogenase: lpdA (CVO_04235).
- L-Threonine => 2-Oxobutanoate. L-Threonine <=> 2-Oxobutanoate + Ammonia (R00996, EC 4.3.1.19). Catalysed by threonine dehydratase: CVO_04830.
- L-Serine => Phosphatidylserine. CDP-diacylglycerol + L-Serine <=> CMP + Phosphatidylserine (R01800, EC 2.7.8.8). Catalysed by CDP-diacylglycerol---serine O-phosphatidyltransferase: CVO_01510.
- L-Serine => L-Tryptophan. L-Serine + Indoleglycerol phosphate <=> L-Tryptophan + D-Glyceraldehyde 3-phosphate + H2O (R02722, EC 4.2.1.20). Catalysed by tryptophan synthase alpha chain: trpA (CVO_01795); tryptophan synthase beta chain: trpB (CVO_04265), trpB (CVO_06205).
- 2-Phospho-D-glycerate <=> 3-Phospho-D-glycerate (R01518, EC 5.4.2.12). Catalysed by 2,3-bisphosphoglycerate-independent phosphoglycerate mutase: CVO_02025.

Modules complete in this genome
- Threonine biosynthesis, aspartate => homoserine => threonine (M00018)
